A KEGG organism pathway
Organism: Helcococcus kunzii (Prokaryotes > Bacteria > other Bacillota > Helcococcus)
Derived from the reference map by orthology, which does not show that the pathway is active here.
Only part of this genome's gene assignments is listed here.

[Reactions]
  L-Alanine <=> D-Alanine (R00401, EC 5.1.1.1). Catalysed by alanine racemase: alr (HIF96_01485).
  D-Glutamate => UDP-N-acetylmuramoyl-L-alanyl-D-glutamate. ATP + UDP-N-acetylmuramoyl-L-alanine + D-Glutamate <=> ADP + Orthophosphate + UDP-N-acetylmuramoyl-L-alanyl-D-glutamate (R02783, EC 6.3.2.9). Catalysed by UDP-N-acetylmuramoylalanine--D-glutamate ligase: murD (HIF96_04460).
  L-Glutamate <=> D-Glutamate (R00260, EC 5.1.1.3). Catalysed by glutamate racemase: murI (HIF96_00670).

Name of this pathway: D-Amino acid metabolism - Helcococcus kunzii
KEGG pathway hku00470
Class: Metabolism > Metabolism of other amino acids
